# Riboflavin metabolism - Comamonas sp. B21-038
KEGG pathway comb00740
Organism: Comamonas sp. B21-038 (Prokaryotes > Bacteria > Betaproteobacteria > Comamonas)
Genes are placed on KEGG's reference pathway by orthology. The organism may not use every step.
Only part of this genome's gene assignments is listed here.
Class: Metabolism > Metabolism of cofactors and vitamins

Riboflavin biosynthesis, plants and bacteria, GTP => riboflavin/FMN/FAD (module M00125, complete in this genome)
Step 1: GTP => 2,5-Diamino-6-(5-phospho-D-ribosylamino)pyrimidin-4(3H)-one. GTP + 4 H2O <=> Formate + 2,5-Diamino-6-(5-phospho-D-ribosylamino)pyrimidin-4(3H)-one + 2 Orthophosphate (R00425, EC 3.5.4.25). Catalysed by GTP cyclohydrolase II: ribA (MJ205_05210); 3,4-dihydroxy 2-butanone 4-phosphate synthase / GTP cyclohydrolase II: ribB (MJ205_04590).
Step 2: 2,5-Diamino-6-(5-phospho-D-ribosylamino)pyrimidin-4(3H)-one => 5-Amino-6-(5'-phosphoribosylamino)uracil. 2,5-Diamino-6-(5-phospho-D-ribosylamino)pyrimidin-4(3H)-one + H2O <=> 5-Amino-6-(5'-phosphoribosylamino)uracil + Ammonia (R03459, EC 3.5.4.26). Catalysed by diaminohydroxyphosphoribosylaminopyrimidine deaminase / 5-amino-6-(5-phosphoribosylamino)uracil reductase: ribD (MJ205_14680).
Step 3: 5-Amino-6-(5'-phosphoribosylamino)uracil => 5-Amino-6-(5'-phospho-D-ribitylamino)uracil. 5-Amino-6-(5'-phospho-D-ribitylamino)uracil + NADP+ <=> 5-Amino-6-(5'-phosphoribosylamino)uracil + NADPH + H+ (R03458, EC 1.1.1.193). Catalysed by diaminohydroxyphosphoribosylaminopyrimidine deaminase / 5-amino-6-(5-phosphoribosylamino)uracil reductase: ribD.
Step 4: 5-Amino-6-(5'-phospho-D-ribitylamino)uracil => 5-Amino-6-(1-D-ribitylamino)uracil. 5-Amino-6-(5'-phospho-D-ribitylamino)uracil + H2O <=> 5-Amino-6-(1-D-ribitylamino)uracil + Orthophosphate (R07280, EC 3.1.3.104). Catalysed by FMN hydrolase / 5-amino-6-(5-phospho-D-ribitylamino)uracil phosphatase: MJ205_14560.
Step 5: New starting compound: D-Ribulose 5-phosphate => L-3,4-Dihydroxybutan-2-one 4-phosphate. D-Ribulose 5-phosphate <=> L-3,4-Dihydroxybutan-2-one 4-phosphate + Formate (R07281, EC 4.1.99.12). Catalysed by 3,4-dihydroxy 2-butanone 4-phosphate synthase / GTP cyclohydrolase II: ribB.
Step 6: 5-Amino-6-(1-D-ribitylamino)uracil + L-3,4-Dihydroxybutan-2-one 4-phosphate => 6,7-Dimethyl-8-(D-ribityl)lumazine. Reaction R04457.
Step 7: 6,7-Dimethyl-8-(D-ribityl)lumazine => Riboflavin. Reaction R00066.
Step 8: Riboflavin => FMN. Reaction R00549.
Step 9: FMN => FAD. Reaction R00161.

Further reactions
  FMN => Riboflavin. FMN + H2O <=> Riboflavin + Orthophosphate (R00548, EC 3.1.3.102). Catalysed by FMN hydrolase / 5-amino-6-(5-phospho-D-ribitylamino)uracil phosphatase: MJ205_14560.
  Reduced FMN => Dimethylbenzimidazole. Reduced FMN + Oxygen <=> Dimethylbenzimidazole + D-Erythrose 4-phosphate + H2O (R09083, EC 1.13.11.79). Catalysed by 5,6-dimethylbenzimidazole synthase: bluB (MJ205_03445).

Modules complete in this genome
  Riboflavin biosynthesis, plants and bacteria, GTP => riboflavin/FMN/FAD (M00125)
